# Protein homeostasis > ubiquitin-proteasome system > 26S proteasome > 19S regulatory particle > ATPase components > regulatory component RPT3

Organism: Trochodendron aralioides
Source: MapMan bin assignment (PLAZA 5.0)

Genes assigned to this bin (4):
- TAR369G0965
- TAR633G0181
- TAR636G1869
- TAR636G2320

Identifier: 19.2.5.2.1.3
Parent bin: Protein homeostasis > ubiquitin-proteasome system > 26S proteasome > 19S regulatory particle > ATPase components
